Siroheme biosynthesis in Falsihalocynthiibacter arcticus

Class: Porphyrin-containing compound metabolism. Proteins placed by automatic annotation (unreviewed entries).

Sub-pathway: sirohydrochlorin from precorrin-2
Step 1 of 1: precorrin-2 dehydrogenase (EC 1.3.1.76). Genes: RC74_01520 (A0A126UXG8)
  precorrin-2 + NAD(+) = sirohydrochlorin + NADH + 2 H(+) [RHEA:15613]

Not placed at a step:
Other members. Genes: RC74_15825 (A0A126V2J7)
